Pathway: Nicotinate and nicotinamide metabolism - Companilactobacillus pabuli
KEGG pathway cpab00760
Organism: Companilactobacillus pabuli (Prokaryotes > Bacteria > Bacilli > Companilactobacillus)
Projected from a reference pathway through KEGG orthologs, so not all of it need apply to this organism.
Class: Metabolism > Metabolism of cofactors and vitamins

Reactions:
* Nicotinate D-ribonucleotide <=> Deamino-NAD+. ATP + Nicotinate D-ribonucleotide <=> Diphosphate + Deamino-NAD+ (R03005, EC 2.7.7.18). Catalysed by nicotinate-nucleotide adenylyltransferase: G6534_03420, G6534_06950.
* Deamino-NAD+ => NAD+. ATP + Deamino-NAD+ + Ammonia <=> AMP + Diphosphate + NAD+ (R00189, EC 6.3.1.5). Catalysed by NAD+ synthase: nadE (G6534_01355).
* Succinate semialdehyde => Succinate. Succinate semialdehyde + NAD+ + H2O <=> Succinate + NADH + H+ (R00713, EC 1.2.1.16). Catalysed by succinate-semialdehyde dehydrogenase / glutarate-semialdehyde dehydrogenase: G6534_10305.
* Succinate semialdehyde => Succinate. Succinate semialdehyde + NADP+ + H2O <=> Succinate + NADPH + H+ (R00714, EC 1.2.1.16, 1.2.1.79). Catalysed by succinate-semialdehyde dehydrogenase / glutarate-semialdehyde dehydrogenase: G6534_10305.
* Nicotinate D-ribonucleotide <=> Nicotinate. Nicotinate D-ribonucleotide + Diphosphate + ADP + Orthophosphate <=> Nicotinate + 5-Phospho-alpha-D-ribose 1-diphosphate + ATP + H2O + H+ (R01724, EC 6.3.4.21). Catalysed by nicotinate phosphoribosyltransferase: G6534_01350.
* Nicotinamide D-ribonucleotide <=> NAD+. ATP + Nicotinamide D-ribonucleotide <=> Diphosphate + NAD+ (R00137, EC 2.7.7.18). Catalysed by nicotinate-nucleotide adenylyltransferase: G6534_03420, G6534_06950.
* NAD+ => NADP+. ATP + NAD+ <=> ADP + NADP+ (R00104, EC 2.7.1.23). Catalysed by NAD+ kinase: G6534_02165.
* NAD+ => Nicotinamide. NAD+ + Histone N6-acetyl-L-lysine + H2O <=> Nicotinamide + Histone-L-lysine + O-Acetyl-ADP-ribose + H+ (R10633, EC 2.3.1.286). Catalysed by NAD-dependent protein deacetylase/lipoamidase: G6534_08680.
* NAD+ => Nicotinamide. NAD+ + Protein N6-acetyl-L-lysine + H2O <=> Nicotinamide + Protein lysine + O-Acetyl-ADP-ribose + H+ (R10634, EC 2.3.1.286). Catalysed by NAD-dependent protein deacetylase/lipoamidase: G6534_08680.
